AGORA2 Enterococcus massiliensis DSM 100308: Glutamate metabolism
Organism: Enterococcus massiliensis DSM 100308
5 reactions and 6 genes.

- D-Glutamate <=> L-glutamate in the cytosol. glutamate racemase (EC 5.1.1.3), encoded by BN1875_RS12665. MetaNetX MNXR31606.
- 2-Oxoglutarate + L-alanine <=> L-glutamate + Pyruvate in the cytosol. L-Alanine Transaminase (EC 2.6.1.2), encoded by BN1875_RS11945. Rhea 19456; KEGG R00258; MetaNetX MNXR95698.
- ATP + L-glutamate + Ammonium => ADP + L-glutamine + H+ + phosphate in the cytosol. Glutamine Synthetase (EC 6.3.1.2), encoded by BN1875_RS10010. Rhea 16172; KEGG R00253; MetaNetX MNXR100024.
- L-glutamine + H2O => L-glutamate + Ammonium in the cytosol. glutaminase (EC 1.4.1.13, 1.4.7.1, 3.5.1.2, 3.5.1.38, 4.3.3.6, 6.3.4.2, 6.3.5.2, 6.3.5.4, 6.3.5.5), encoded by BN1875_RS12970 or BN1875_RS12965. Rhea 15892; KEGG R00256; MetaNetX MNXR100030.
- L-glutamate + H2O + NADP+ <=> 2-Oxoglutarate + H+ + NADPH + Ammonium in the cytosol. glutamate dehydrogenase (NADP) (EC 1.4.1.4), encoded by BN1875_RS07110. MetaNetX MNXR82980.

Genes: BN1875_RS11945, BN1875_RS10010, BN1875_RS07110, BN1875_RS12970, BN1875_RS12965, BN1875_RS12665